Efferocytosis - Sarcophilus harrisii (Tasmanian devil)
KEGG pathway shr04148
Organism: Sarcophilus harrisii (Tasmanian devil) (Eukaryotes > Animals > Mammals > other Metatheria)
The steps and any description are KEGG's general ones. This genome's genes are matched to them by orthology.
Class: Cellular Processes > Transport and catabolism

Interactions and regulation (reference wiring, genes placed by orthology):
CASP3/100922757 [CASP3] activates XKR8 group (XKR8, XKR9, XKR7, XKR6, XKR4).
CASP3/100922757 [CASP3] inhibits ATP8A1 group (ATP8A1, ATP8A2, ATP11B, ATP11A, ATP11C).
XKR8 group binds BSG.
XKR8 group changes state to Phosphatidylserine.
Phosphatidylserine binds MFGE8, GAS6, PROS1, ADGRB1, 100930663 [TIMD4]/105750863 [HAVCR1]/105750875 [HAVCR2], AGER and STAB1/STAB2.
MFGE8 binds ITGAV.
ITGAV binds ITGB3.
ITGB3 binds PTK2.
PTK2 phosphorylates BCAR1.
BCAR1 binds CRKL/CRK.
CRKL/CRK activates DOCK1 by binding.
DOCK1 activates RAC1.
RAC1 activates ABCA1.
GAS6 binds MERTK, AXL and TYRO3.
MERTK indirectly activates MAPK1/MAPK3.
MAPK1/MAPK3 indirectly induces expression of PTGS2 and ATP2A1/ATP2A2/ATP2A3.
PTGS2 indirectly activates Prostaglandin E2.
Prostaglandin E2 activates PTGER4.
PTGER4 indirectly activates CREB1.
CREB1 induces expression of TGFB1.
ATP2A1/ATP2A2/ATP2A3 indirectly inhibits CAMK2D group (CAMK2D, CAMK2G, CAMK2B, CAMK2A).
CAMK2D group phosphorylates MAPK14 group (MAPK14, MAPK13, MAPK12, MAPK11).
MAPK14 group phosphorylates MAPKAPK2.
MAPKAPK2 changes state to ALOX5 (phosphorylation).
AXL binds ELMO1.
ELMO1 binds DOCK1.
TYRO3 binds ELMO1.
PROS1 binds MERTK and TYRO3.
ADGRB1 binds ELMO1.
100930663 [TIMD4]/105750863 [HAVCR1]/105750875 [HAVCR2] activates RAC1.
AGER binds RAC1.
STAB1/STAB2 binds GULP1.
GULP1 activates RAC1.
ATP8A1 group binds CDC50A/CDC50B/100922714 [TMEM30].
ATP8A1 group changes state to Phosphatidylserine.
ATP binds P2RY2/P2RY6/P2RY12.
UTP binds P2RY2/P2RY6/P2RY12.
Sphingosine 1-phosphate binds S1PR1.
S1PR1 activates NFATC2 group (NFATC2, NFATC1, NFATC3, NFATC4).
NFATC2 group induces expression of HIF1A/ARNT.
HIF1A/ARNT induces expression of EPO.
EPO binds EPOR.
EPOR activates JAK2.
JAK2 phosphorylates MAPK1/MAPK3.
MAPK1/MAPK3 activates CEBPB.
CEBPB induces expression of PPARG.
PPARG binds RXRA.
PPARG induces expression of MERTK, GAS6, MFGE8 and CD36.
CX3CL1 binds CX3CR1.
CX3CR1 indirectly induces expression of MERTK.
THBS1 binds CD36.
CD36 indirectly activates MAP2K1/MAP2K2.
MAP2K1/MAP2K2 phosphorylates MAPK1/MAPK3.
ANO3 group (ANO3, ANO4, ANO5, ANO7, ANO9, 100925864 [ANO7]) changes state to Phosphatidylserine.
CALR/100926396 [CALR] binds LRP1 and 100918112 [C1QG].
100918112 [C1QG] binds LRP1 and SCARF1.
LRP1 binds GULP1.
SCARF1 binds GULP1.
CD47 binds SIRPA/100922951 [SIRPA_B1_G].
SIRPA/100922951 [SIRPA_B1_G] activates PTPN6, PTPN11/100915682 [PTPN11] and 100920816 [SIGLEC10]/105750167 [SIGLEC10].
100920816 [SIGLEC10]/105750167 [SIGLEC10] activates PTPN6 and PTPN11/100915682 [PTPN11].
ADAM17 group (ADAM17, ADAM10, ADAM9, 100925760 [ADAM10]) inhibits MERTK.
MEGF11/MEGF10 binds 100918112 [C1QG] and GULP1.
RAB5A/RAB5B/RAB5C binds TGFBRAP1 group (TGFBRAP1, VPS8, VPS11, VPS16, VPS18, VPS33A).
S-Adenosyl-L-methionine activates DNMT3A.
DNMT3A indirectly inhibits DUSP4 group (DUSP4, DUSP2, DUSP16, DUSP5, DUSP7).
DUSP4 group inhibits MAPK1/MAPK3.
NAD+ activates SIRT1.
SIRT1 activates PBX1.
PBX1 induces expression of IL10.
SLC66A1 changes state to L-Arginine.
VPS11 group (VPS11, VPS16, VPS18, VPS33A, VPS39, VPS41) binds RAB7A/RAB7B.
LIPA activates NR1H3/NR1H2 and PPARD/PPARG.
NR1H3/NR1H2 induces expression of ABCA1 and TGFB1.
PLA2G15 activates PPARD/PPARG.

Genes:
CASP3 (100922500): caspase-3 [K02187; EC 3.4.22.56]
100922757: caspase-3-like [K02187; EC 3.4.22.56]
CASP7 (100927801): caspase-7 [K04397; EC 3.4.22.60]
100935043: caspase-1 isoform X1 [K01370; EC 3.4.22.36]
PANX1 (100923334): pannexin-1 [K03443]
P2RY2 (100918730): P2Y purinoceptor 2 [K04269]
P2RY6 (100924647): P2Y purinoceptor 6 isoform X2 [K04272]
P2RY12 (100915158): P2Y purinoceptor 12 [K04298]
SPHK1 (100914991): sphingosine kinase 1 isoform X1 [K04718; EC 2.7.1.91]
SPHK2 (100933142): LOW QUALITY PROTEIN: sphingosine kinase 2 [K04718; EC 2.7.1.91]
S1PR1 (100915256): sphingosine 1-phosphate receptor 1 [K04288]
PLA2G6 (100916580): 85/88 kDa calcium-independent phospholipase A2 isoform X1 [K16343; EC 3.1.1.4]
ABCA1 (100921930): phospholipid-transporting ATPase ABCA1 [K05641]
GPR132 (100932573): probable G-protein coupled receptor 132 [K08426]
ADAM17 (100926795): disintegrin and metalloproteinase domain-containing protein 17 [K06059; EC 3.4.24.86]
ADAM10 (100913194): disintegrin and metalloproteinase domain-containing protein 10 isoform X1 [K06704; EC 3.4.24.81]
100925760: disintegrin and metalloproteinase domain-containing protein 10-like [K06704; EC 3.4.24.81]
CX3CL1 (100922003): fractalkine [K05508]
CX3CR1 (100926507): CX3C chemokine receptor 1 [K04192]
NFATC2 (100920251): nuclear factor of activated T-cells, cytoplasmic 2 isoform X2 [K17332]
NFATC1 (100926364): nuclear factor of activated T-cells, cytoplasmic 1 isoform X1 [K04446]
NFATC3 (100917473): nuclear factor of activated T-cells, cytoplasmic 3 isoform X1 [K17333]
NFATC4 (100920502): nuclear factor of activated T-cells, cytoplasmic 4 [K17334]
HIF1A (100931887): hypoxia-inducible factor 1-alpha [K08268]
ARNT (100917700): aryl hydrocarbon receptor nuclear translocator isoform X1 [K09097]
EPO (100924490): erythropoietin [K05437]
EPOR (100922441): erythropoietin receptor isoform X1 [K05079]
JAK2 (100927237): tyrosine-protein kinase JAK2 isoform X1 [K04447; EC 2.7.10.2]
MAPK1 (100913231): mitogen-activated protein kinase 1 isoform X1 [K04371; EC 2.7.11.24]
MAPK3 (100934330): mitogen-activated protein kinase 3 [K04371; EC 2.7.11.24]
CEBPB (100921561): CCAAT/enhancer-binding protein beta [K10048]
PPARG (100934154): peroxisome proliferator-activated receptor gamma isoform X1 [K08530]
RXRA (100926708): retinoic acid receptor RXR-alpha isoform X3 [K08524]
MFGE8 (100932991): lactadherin isoform X1 [K17253]
GAS6 (100914292): growth arrest-specific protein 6 [K05464]
MERTK (100933006): tyrosine-protein kinase Mer isoform X1 [K05117; EC 2.7.10.1]
CD36 (100916220): platelet glycoprotein 4 [K06259]
THBS1 (100926698): thrombospondin-1 [K16857]
MAP2K1 (100921899): dual specificity mitogen-activated protein kinase kinase 1 isoform X1 [K04368; EC 2.7.12.2]
MAP2K2 (100917396): dual specificity mitogen-activated protein kinase kinase 2 isoform X1 [K04369; EC 2.7.12.2]
PTGS2 (100926756): prostaglandin G/H synthase 2 [K11987; EC 1.14.99.1]
PTGER4 (100931285): prostaglandin E2 receptor EP4 subtype [K04261]
DNMT3A (100926710): DNA (cytosine-5)-methyltransferase 3A isoform X1 [K17398; EC 2.1.1.37]
CREB1 (100913327): cyclic AMP-responsive element-binding protein 1 isoform X1 [K05870]
TGFB1 (100932607): LOW QUALITY PROTEIN: transforming growth factor beta-1 proprotein [K13375]
ATP2A1 (100918964): sarcoplasmic/endoplasmic reticulum calcium ATPase 1 isoform X1 [K05853; EC 7.2.2.10]
ATP2A2 (100922099): sarcoplasmic/endoplasmic reticulum calcium ATPase 2 isoform X1 [K05853; EC 7.2.2.10]
ATP2A3 (105750215): sarcoplasmic/endoplasmic reticulum calcium ATPase 3 [K05853; EC 7.2.2.10]
CAMK2D (100913975): calcium/calmodulin-dependent protein kinase type II subunit delta isoform X1 [K04515; EC 2.7.11.17]
CAMK2G (100916233): calcium/calmodulin-dependent protein kinase type II subunit gamma isoform X1 [K04515; EC 2.7.11.17]
CAMK2B (100918427): calcium/calmodulin-dependent protein kinase type II subunit beta isoform X1 [K04515; EC 2.7.11.17]
CAMK2A (100934917): calcium/calmodulin-dependent protein kinase type II subunit alpha isoform X1 [K04515; EC 2.7.11.17]
MAPK14 (100925013): mitogen-activated protein kinase 14 isoform X2 [K04441; EC 2.7.11.24]
MAPK13 (100925447): mitogen-activated protein kinase 13 [K04441; EC 2.7.11.24]
MAPK12 (100928729): mitogen-activated protein kinase 12 isoform X1 [K04441; EC 2.7.11.24]
MAPK11 (100928990): LOW QUALITY PROTEIN: mitogen-activated protein kinase 11 [K04441; EC 2.7.11.24]
MAPKAPK2 (100917693): MAP kinase-activated protein kinase 2 [K04443; EC 2.7.11.1]
ALOX5 (100932471): arachidonate 5-lipoxygenase [K00461; EC 1.13.11.34]
DUSP4 (100923803): LOW QUALITY PROTEIN: dual specificity protein phosphatase 4 [K04459; EC 3.1.3.16, 3.1.3.48]
DUSP2 (100926616): dual specificity protein phosphatase 2 [K04459; EC 3.1.3.16, 3.1.3.48]
DUSP16 (100928829): dual specificity protein phosphatase 16 [K04459; EC 3.1.3.16, 3.1.3.48]
DUSP5 (100930552): dual specificity protein phosphatase 5 [K04459; EC 3.1.3.16, 3.1.3.48]
DUSP7 (100934414): dual specificity protein phosphatase 7 [K04459; EC 3.1.3.16, 3.1.3.48]
ANO3 (100933250): anoctamin-3 isoform X1 [K19498]
ANO4 (100915264): anoctamin-4 isoform X1 [K19499]
ANO5 (100930380): anoctamin-5 isoform X4 [K19480]
100925864: anoctamin-7 [K19501]
ANO7 (100926563): anoctamin-7 [K19501]
ANO9 (100921464): anoctamin-9 [K19503]
BSG (100916438): basigin [K06535]
XKR8 (100933565): XK-related protein 8 [K26813]
XKR9 (100931544): XK-related protein 9 isoform X1 [K26814]
XKR7 (100914512): XK-related protein 7 [K26811]
XKR6 (100921126): XK-related protein 6 [K26811]
XKR4 (100931107): XK-related protein 4 [K26811]
ATP8A1 (100917108): phospholipid-transporting ATPase IA isoform X1 [K14802; EC 7.6.2.1]
ATP8A2 (100927847): phospholipid-transporting ATPase IB isoform X1 [K14802; EC 7.6.2.1]
ATP11B (100918632): probable phospholipid-transporting ATPase IF isoform X1 [K26934; EC 7.6.2.1]
ATP11A (100921779): LOW QUALITY PROTEIN: probable phospholipid-transporting ATPase IH [K26934; EC 7.6.2.1]
ATP11C (100921902): phospholipid-transporting ATPase IG isoform X1 [K26934; EC 7.6.2.1]
CDC50A (100921699): cell cycle control protein 50A [K26935]
100922714: cell cycle control protein 50C-like [K26935]
CDC50B (100933959): cell cycle control protein 50B [K26935]
PROS1 (100931922): vitamin K-dependent protein S [K03908]
ITGAV (100929053): integrin alpha-V [K06487]
ITGB3 (100920734): integrin beta-3 [K06493]
AXL (100932094): tyrosine-protein kinase receptor UFO isoform X1 [K05115; EC 2.7.10.1]
TYRO3 (100913819): tyrosine-protein kinase receptor TYRO3 [K05116; EC 2.7.10.1]
ADGRB1 (100914356): adhesion G protein-coupled receptor B1 isoform X1 [K04596]
100930663: T-cell immunoglobulin and mucin domain-containing protein 4 [K26936]
105750863: hepatitis A virus cellular receptor 1 homolog isoform X1 [K20413]
105750875: hepatitis A virus cellular receptor 2 homolog isoform X3 [K20414]
AGER (100933743): advanced glycosylation end product-specific receptor isoform X2 [K19722]
STAB1 (100929987): stabilin-1 [K19020]
STAB2 (100930116): stabilin-2 [K19013]
PTK2 (100933019): focal adhesion kinase 1 isoform X6 [K05725; EC 2.7.10.2]
BCAR1 (116420956): breast cancer anti-estrogen resistance protein 1 [K05726]
CRKL (100923581): crk-like protein [K04438]
CRK (116423462): adapter molecule crk isoform X1 [K04438]
ELMO1 (100915231): engulfment and cell motility protein 1 [K12366]
DOCK1 (100915278): LOW QUALITY PROTEIN: dedicator of cytokinesis protein 1 [K13708]
RAC1 (100919657): ras-related C3 botulinum toxin substrate 1 isoform X1 [K04392]
ADAM9 (100919730): disintegrin and metalloproteinase domain-containing protein 9 [K06834; EC 3.4.24.-]
CALR (100918092): calreticulin [K08057]
100926396: calreticulin-like [K08057]
100918112: complement C1q subcomponent subunit C [K03988]
LRP1 (100931426): prolow-density lipoprotein receptor-related protein 1 [K04550]
MEGF11 (100920673): multiple epidermal growth factor-like domains protein 11 [K24068]
MEGF10 (100931541): multiple epidermal growth factor-like domains protein 10 [K24068]
SCARF1 (100930627): scavenger receptor class F member 1 [K24318]
GULP1 (100929812): PTB domain-containing engulfment adapter protein 1 isoform X1 [K23285]
RAB17 (100921706): ras-related protein Rab-17 [K07909]
RAB5A (100925458): ras-related protein Rab-5A [K07887]
RAB5B (100920142): ras-related protein Rab-5B [K07888]
RAB5C (100922389): ras-related protein Rab-5C [K07889]
TGFBRAP1 (100929062): transforming growth factor-beta receptor-associated protein 1 [K20177]
VPS8 (100934981): vacuolar protein sorting-associated protein 8 homolog isoform X1 [K20178]
VPS11 (100916193): vacuolar protein sorting-associated protein 11 homolog [K20179]
VPS16 (100925909): vacuolar protein sorting-associated protein 16 homolog isoform X2 [K20180]
VPS18 (100933441): vacuolar protein sorting-associated protein 18 homolog [K20181]
VPS33A (100925671): vacuolar protein sorting-associated protein 33A [K20182]
RAB14 (100929185): ras-related protein Rab-14 [K07881]
VPS39 (100915374): vam6/Vps39-like protein isoform X1 [K20183]
VPS41 (100922541): vacuolar protein sorting-associated protein 41 homolog isoform X1 [K20184]
RAB7A (100923936): ras-related protein Rab-7a isoform X1 [K07897; EC 3.6.5.2]
RAB7B (100934002): ras-related protein Rab-7b [K07898]
SLC66A1 (100932260): lysosomal amino acid transporter 1 homolog [K23678]
ARG2 (100921818): arginase-2, mitochondrial isoform X1 [K01476; EC 3.5.3.1]
ARG1 (100926312): arginase-1 [K01476; EC 3.5.3.1]
100923431: antizyme inhibitor 2 [K01581; EC 4.1.1.17]
100926454: LOW QUALITY PROTEIN: ornithine decarboxylase-like [K01581; EC 4.1.1.17]
111719970: antizyme inhibitor 2-like [K01581; EC 4.1.1.17]
ODC1 (116421495): ornithine decarboxylase isoform X1 [K01581; EC 4.1.1.17]
CH25H (100930151): cholesterol 25-hydroxylase [K10223; EC 1.14.99.38]
NR1H3 (100916753): oxysterols receptor LXR-alpha [K08536]
NR1H2 (100929575): LOW QUALITY PROTEIN: oxysterols receptor LXR-beta [K08535]
CPT1A (100931262): carnitine O-palmitoyltransferase 1, liver isoform [K08765; EC 2.3.1.21]
CPT1B (100930017): carnitine O-palmitoyltransferase 1, muscle isoform [K19523; EC 2.3.1.21]
CPT1C (105749969): carnitine O-palmitoyltransferase 1, brain isoform [K19524; EC 2.3.1.21]
100920165: cytochrome b-c1 complex subunit Rieske, mitochondrial [K00411; EC 7.1.1.8]
SIRT1 (100920847): NAD-dependent protein deacetylase sirtuin-1 isoform X1 [K11411; EC 2.3.1.286]
PBX1 (100928718): pre-B-cell leukemia transcription factor 1 isoform X1 [K09355]
IL10 (100917955): LOW QUALITY PROTEIN: interleukin-10 [K05443]
LIPA (100930405): lysosomal acid lipase/cholesteryl ester hydrolase [K01052; EC 3.1.1.13]
PLA2G15 (100919470): group XV phospholipase A2 [K06129; EC 3.1.1.5]
PPARD (100920568): peroxisome proliferator-activated receptor delta isoform X1 [K04504]
SLC2A1 (100915589): solute carrier family 2, facilitated glucose transporter member 1 [K07299]
SLC16A1 (100919696): monocarboxylate transporter 1 [K08179]
SGK1 (100935143): serine/threonine-protein kinase Sgk1 isoform X3 [K13302; EC 2.7.11.1]
CD47 (100926819): leukocyte surface antigen CD47 isoform X1 [K06266]
100920816: sialic acid-binding Ig-like lectin 10 [K06749]
105750167: sialic acid-binding Ig-like lectin 14 isoform X1 [K06749]
SIRPA (100914684): tyrosine-protein phosphatase non-receptor type substrate 1 isoform X1 [K06551]
100922951: LOW QUALITY PROTEIN: signal-regulatory protein beta-1-like [K06551]
PTPN6 (100916661): tyrosine-protein phosphatase non-receptor type 6 isoform X2 [K05697; EC 3.1.3.48]
100915682: LOW QUALITY PROTEIN: tyrosine-protein phosphatase non-receptor type 11 [K07293; EC 3.1.3.48]
PTPN11 (100930062): tyrosine-protein phosphatase non-receptor type 11 isoform X1 [K07293; EC 3.1.3.48]
